Organism: Sutterella wadsworthensis HGA0223. Proteins placed by automatic annotation (unreviewed entries).

Sub-pathway: phosphatidylglycerol from CDP-diacylglycerol
Step 2 of 2: phosphatidylglycerophosphatase (EC 3.1.3.27). Genes: HMPREF1476_00045 (S3BRW0)
  a 1,2-diacyl-sn-glycero-3-phospho-(1'-sn-glycero-3'-phosphate) + H2O = a 1,2-diacyl-sn-glycero-3-phospho-(1'-sn-glycerol) + phosphate [RHEA:33751]

Pathway: phosphatidylglycerol biosynthesis (phospholipid metabolism) in Sutterella wadsworthensis HGA0223.
